Organism: Quercus lobata
Source: MapMan bin assignment (PLAZA 5.0)

Genes assigned to this bin (1):
- QL01p025685

MapMan bin: Polyamine metabolism > polyamine conjugation > spermidine disinapoyl transferase
Identifier: 8.4.1
Parent bin: Polyamine metabolism > polyamine conjugation
